Peptidoglycan recycling in Allopusillimonas soli

Class: Cell wall biogenesis. Proteins placed by automatic annotation (unreviewed entries).

Member: anhydro-N-acetylmuramic acid kinase (EC 2.7.1.170). Genes: anmK (H0A68_04570, A0A853FDJ2)
  1,6-anhydro-N-acetyl-beta-muramate + ATP + H2O = N-acetyl-D-muramate 6-phosphate + ADP + H(+) [RHEA:24952]
Member: UDP-N-acetylmuramate L-alanyl-gamma-D-glutamyl-meso-2,6-diaminoheptanedioate ligase (EC 6.3.2.45). Genes: mpl (H0A68_04720, A0A853FDM9)
  UDP-N-acetyl-alpha-D-muramate + L-alanyl-gamma-D-glutamyl-meso-2,6-diaminopimelate + ATP = UDP-N-acetyl-alpha-D-muramoyl-L-alanyl-gamma-D-glutamyl-meso-2,6-diaminopimelate + ADP + phosphate + H(+) [RHEA:29563]
Other members. Genes: nagZ (H0A68_00140, A0A853F5L1)
